Galactose metabolism - Vibrio owensii
KEGG pathway vow00052
Organism: Vibrio owensii (Prokaryotes > Bacteria > other Gammaproteobacteria > Vibrio)
Genes are placed on KEGG's reference pathway by orthology. The organism may not use every step.
Class: Metabolism > Carbohydrate metabolism

Galactose degradation, Leloir pathway, galactose => alpha-D-glucose-1P (module M00632, complete in this genome)
1) D-Galactose <=> alpha-D-Galactose (R10619, EC 5.1.3.3). Catalysed by aldose 1-epimerase: galM (A9237_11965).
2) alpha-D-Galactose => alpha-D-Galactose 1-phosphate. ATP + alpha-D-Galactose <=> ADP + alpha-D-Galactose 1-phosphate (R01092, EC 2.7.1.6). Catalysed by galactokinase: A9237_11960.
3) alpha-D-Galactose 1-phosphate + UDP-glucose <=> UDP-alpha-D-galactose + D-Glucose 1-phosphate. UDP-glucose + alpha-D-Galactose 1-phosphate <=> D-Glucose 1-phosphate + UDP-alpha-D-galactose (R00955, EC 2.7.7.12). Catalysed by UDPglucose--hexose-1-phosphate uridylyltransferase: A9237_11955.
4) UDP-alpha-D-galactose <=> UDP-glucose. UDP-glucose <=> UDP-alpha-D-galactose (R00291, EC 5.1.3.2). Catalysed by UDP-glucose 4-epimerase: A9237_11950, A9237_20975.

Further reactions
D-Tagatose 6-phosphate <=> D-Tagatose 1,6-bisphosphate. D-Tagatose 6-phosphate + ATP <=> D-Tagatose 1,6-bisphosphate + ADP (R03236, EC 2.7.1.11). Catalysed by 6-phosphofructokinase 1: A9237_09405.
D-Tagatose 6-phosphate <=> D-Tagatose 1,6-bisphosphate. CTP + D-Tagatose 6-phosphate <=> CDP + D-Tagatose 1,6-bisphosphate (R03237, EC 2.7.1.11). Catalysed by 6-phosphofructokinase 1: A9237_09405.
D-Tagatose 6-phosphate <=> D-Tagatose 1,6-bisphosphate. UTP + D-Tagatose 6-phosphate <=> UDP + D-Tagatose 1,6-bisphosphate (R03238, EC 2.7.1.11). Catalysed by 6-phosphofructokinase 1: A9237_09405.
D-Tagatose 6-phosphate <=> D-Tagatose 1,6-bisphosphate. ITP + D-Tagatose 6-phosphate <=> IDP + D-Tagatose 1,6-bisphosphate (R03239, EC 2.7.1.11). Catalysed by 6-phosphofructokinase 1: A9237_09405.
Lactose => alpha-D-Glucose + D-Galactose. Lactose + H2O <=> alpha-D-Glucose + D-Galactose (R01678, EC 3.2.1.23). Catalysed by beta-galactosidase: lacZ (A9237_14080); evolved beta-galactosidase subunit alpha: A9237_11935; evolved beta-galactosidase subunit beta: A9237_11930.
Galactan => D-Galactose. Galactan + H2O <=> D-Galactose + Galactan (R01105, EC 3.2.1.23). Catalysed by beta-galactosidase: lacZ.
alpha-D-Galactosyl-(1->3)-1D-myo-inositol <=> D-Galactose + myo-Inositol. alpha-D-Galactosyl-(1->3)-1D-myo-inositol + H2O <=> myo-Inositol + D-Galactose (R01194, EC 3.2.1.22). Catalysed by alpha-galactosidase: A9237_12750; alpha-galactosidase: A9237_02125, A9237_14100, A9237_14810.
Raffinose => Sucrose. Raffinose + H2O <=> D-Galactose + Sucrose (R01103, EC 3.2.1.22). Catalysed by alpha-galactosidase: A9237_12750; alpha-galactosidase: A9237_02125, A9237_14100, A9237_14810.
Sucrose => D-Glucose + D-Fructose. Sucrose + H2O <=> D-Fructose + D-Glucose (R00801, EC 3.2.1.20, 3.2.1.26). Catalysed by alpha-glucosidase: A9237_13690; beta-fructofuranosidase: A9237_01410, A9237_17215, A9237_24235.
Raffinose => Melibiose. Raffinose + H2O <=> Melibiose + D-Fructose (R02410, EC 3.2.1.26). Catalysed by beta-fructofuranosidase: A9237_01410, A9237_17215, A9237_24235.
Melibiose => D-Galactose + D-Glucose. Melibiose + H2O <=> D-Galactose + D-Glucose (R01101, EC 3.2.1.22). Catalysed by alpha-galactosidase: A9237_12750; alpha-galactosidase: A9237_02125, A9237_14100, A9237_14810.
Stachyose => D-Galactose + Raffinose. Stachyose + H2O <=> Raffinose + D-Galactose (R03634, EC 3.2.1.22). Catalysed by alpha-galactosidase: A9237_12750; alpha-galactosidase: A9237_02125, A9237_14100, A9237_14810.
Stachyose => D-Gal alpha 1->6D-Gal alpha 1->6D-Glucose. Stachyose + H2O <=> D-Gal alpha 1->6D-Gal alpha 1->6D-Glucose + D-Fructose (R03635, EC 3.2.1.26). Catalysed by beta-fructofuranosidase: A9237_01410, A9237_17215, A9237_24235.
D-Gal alpha 1->6D-Gal alpha 1->6D-Glucose => Melibiose + D-Galactose. D-Gal alpha 1->6D-Gal alpha 1->6D-Glucose + H2O <=> D-Galactose + Melibiose (R05549, EC 3.2.1.22). Catalysed by alpha-galactosidase: A9237_12750; alpha-galactosidase: A9237_02125, A9237_14100, A9237_14810.
D-Glucose 1-phosphate <=> UDP-glucose. UTP + D-Glucose 1-phosphate <=> Diphosphate + UDP-glucose (R00289, EC 2.7.7.9). Catalysed by UTP--glucose-1-phosphate uridylyltransferase: A9237_10200.
D-Glucose 1-phosphate <=> alpha-D-Glucose 6-phosphate (R00959, EC 5.4.2.2). Catalysed by phosphoglucomutase: A9237_04100.
3-beta-D-Galactosyl-sn-glycerol <=> Glycerol + D-Galactose. 3-beta-D-Galactosyl-sn-glycerol + H2O <=> D-Galactose + Glycerol (R01104, EC 3.2.1.22). Catalysed by alpha-galactosidase: A9237_12750; alpha-galactosidase: A9237_02125, A9237_14100, A9237_14810.
Epimelibiose <=> D-Mannose + D-Galactose. Epimelibiose + H2O <=> D-Mannose + D-Galactose (R01329, EC 3.2.1.22). Catalysed by alpha-galactosidase: A9237_12750; alpha-galactosidase: A9237_02125, A9237_14100, A9237_14810.
Melibiitol <=> D-Sorbitol + D-Galactose. Melibiitol + H2O <=> D-Sorbitol + D-Galactose (R02926, EC 3.2.1.22). Catalysed by alpha-galactosidase: A9237_12750; alpha-galactosidase: A9237_02125, A9237_14100, A9237_14810.

Modules complete in this genome
Galactose degradation, Leloir pathway, galactose => alpha-D-glucose-1P (M00632)
UDP-Gal biosynthesis, Gal => UDP-Gal (M00554)
